Chondroitin sulfate biosynthesis in Cariama cristata

Class: Glycan metabolism. Proteins placed by automatic annotation (unreviewed entries).

Member: protein xylosyltransferase (EC 2.4.2.26). Genes: N322_03362 (A0A091LYL9), N322_08802 (A0A091LZD0)
  L-seryl-[protein] + UDP-alpha-D-xylose = 3-O-(beta-D-xylosyl)-L-seryl-[protein] + UDP + H(+) [RHEA:50192]
